Organism: Kosakonia arachidis. Proteins placed by automatic annotation (unreviewed entries).

Sub-pathway: chorismate from D-erythrose 4-phosphate and phosphoenolpyruvate
Step 1 of 7: 3-deoxy-7-phosphoheptulonate synthase (EC 2.5.1.54). Genes: SAMN05192562_101574 (A0A1I6YJT8), SAMN05192562_1011098 (A0A1I6ZDE9), SAMN05192562_11091 (A0A1I7E636)
  D-erythrose 4-phosphate + phosphoenolpyruvate + H2O = 7-phospho-2-dehydro-3-deoxy-D-arabino-heptonate + phosphate [RHEA:14717]
Step 2 of 7: 3-dehydroquinate synthase (EC 4.2.3.4). Genes: aroB (SAMN05192562_10848, A0A1I7E046)
  7-phospho-2-dehydro-3-deoxy-D-arabino-heptonate = 3-dehydroquinate + phosphate [RHEA:21968]
Step 3 of 7: 3-dehydroquinate dehydratase (EC 4.2.1.10). Genes: aroQ (SAMN05192562_102706, A0A1I7BLV8), aroQ (SAMN05192562_10769, A0A1I7DVV8)
  3-dehydroquinate = 3-dehydroshikimate + H2O [RHEA:21096]
Step 4 of 7: shikimate dehydrogenase (NADP(+)) (EC 1.1.1.25). Genes: SAMN05192562_101887 (A0A1I6Z1K9), aroE (SAMN05192562_1164, A0A1I7EB92)
  shikimate + NADP(+) = 3-dehydroshikimate + NADPH + H(+) [RHEA:17737]
Step 5 of 7: shikimate kinase (EC 2.7.1.71). Genes: aroL (SAMN05192562_101134, A0A1I6XSB1), aroK (SAMN05192562_10849, A0A1I7E054)
  shikimate + ATP = 3-phosphoshikimate + ADP + H(+) [RHEA:13121]
Step 6 of 7: 3-phosphoshikimate 1-carboxyvinyltransferase (EC 2.5.1.19). Genes: aroA (SAMN05192562_101764, A0A1I6YV44)
  3-phosphoshikimate + phosphoenolpyruvate = 5-O-(1-carboxyvinyl)-3-phosphoshikimate + phosphate [RHEA:21256]
Step 7 of 7: chorismate synthase (EC 4.2.3.5). Genes: aroC (SAMN05192562_10435, A0A1I7CTT0)
  5-O-(1-carboxyvinyl)-3-phosphoshikimate = chorismate + phosphate [RHEA:21020]

Pathway: chorismate biosynthesis (metabolic intermediate biosynthesis) in Kosakonia arachidis.
